LPS core biosynthesis in Hymenobacter elongatus

Class: Bacterial outer membrane biogenesis. Proteins placed by automatic annotation (unreviewed entries).

Member: lipid IVA 3-deoxy-D-manno-octulosonic acid transferase (EC 2.4.99.12). Genes: E5J99_00650 (A0A4Z0PSY2)
  lipid IVA (E. coli) + CMP-3-deoxy-beta-D-manno-octulosonate = alpha-Kdo-(2->6)-lipid IVA (E. coli) + CMP + H(+) [RHEA:28066]
